# Bradi5g23340 targets

Organism: Brachypodium distachyon
Source: PlantRegMap
Method: promoter motif matches that lie in conserved elements or pass the FunTFBS conservation filter

Targets with a functional binding site (FunTFBS) (12):
Bradi2g29342, Bradi5g13940, Bradi4g06670, Bradi2g46260, Bradi2g47337, Bradi4g06665, Bradi1g29611, Bradi1g07620, Bradi1g22830, Bradi1g76732, Bradi1g44270, Bradi2g25616

Targets with a motif in a conserved element (34):
Bradi1g00678, Bradi1g05570, Bradi1g13550, Bradi1g23610, Bradi1g29053, Bradi1g34660, Bradi1g43402, Bradi1g64280, Bradi1g64290, Bradi1g78123, Bradi2g05880, Bradi2g09340, Bradi2g12470, Bradi2g13223, Bradi2g20170, Bradi2g23004, Bradi2g37120, Bradi2g40582, Bradi2g42730, Bradi2g46093, Bradi2g51540, Bradi2g52317, Bradi3g09690, Bradi3g36960, Bradi3g46760,
Bradi3g52847, Bradi3g56370, Bradi4g03455, Bradi4g04113, Bradi4g05469, Bradi4g08167, Bradi4g13523, Bradi5g11860, Bradi5g24950
